Cell cycle organisation > DNA replication > preinitiation > origin recognition complex > component ORC6
Triticum aestivum, MapMan bin assignment (PLAZA 5.0)

Identifier: 13.2.1.1.6
Parent bin: Cell cycle organisation > DNA replication > preinitiation > origin recognition complex

Genes assigned to this bin (6):
- LOC123040940 (origin of replication complex subunit 6)
- LOC123048965 (origin of replication complex subunit 6)
- LOC123103849 (origin of replication complex subunit 6-like)
- LOC123116220 (origin of replication complex subunit 6)
- LOC123184954 (origin of replication complex subunit 6)
- TraesCS5D03G0537500
